(S)-3-hydroxy-3-methylglutaryl-CoA degradation in Setaria italica

Class: Metabolic intermediate metabolism. Proteins placed by automatic annotation (unreviewed entries).

Sub-pathway: acetoacetate from (S)-3-hydroxy-3-methylglutaryl-CoA
Step 1 of 1: hydroxymethylglutaryl-CoA lyase (EC 4.1.3.4). Genes: LOC101758535 (K3XFZ9), SETIT_010451mg (K3Y8B0), SETIT_013436mg (K3YGR8), SETIT_013453mg (K3YGT5), LOC101770392 (K3ZIT1)
  (3S)-3-hydroxy-3-methylglutaryl-CoA = acetoacetate + acetyl-CoA [RHEA:24404]
